MapMan bin: Cytoskeleton organisation > microtubular network > microtubule Tubulin heterodimer formation > gamma-Tubulin Ring Complex (gamma-TuRC) > component GCP2
Species: Cenchrus purpureus
Database: MapMan bin assignment (PLAZA 5.0)
Identifier: 20.1.2.1.2
Parent bin: Cytoskeleton organisation > microtubular network > microtubule Tubulin heterodimer formation > gamma-Tubulin Ring Complex (gamma-TuRC)

Genes assigned to this bin (4):
GWHGAORA022370, GWHGAORA023307, GWHGAORA023313, GWHGAORA062228
